Organism: Halomonas cerina. Proteins placed by automatic annotation (unreviewed entries).

Other members. Genes: FHR94_000079 (A0A839V0Z5), FHR94_000923 (A0A839V885), FHR94_001593 (A0A839V8P7)

Pathway: siroheme biosynthesis (porphyrin-containing compound metabolism) in Halomonas cerina.
